Pathway: Melanoma - Sciurus carolinensis (gray squirrel)
KEGG pathway ncar05218
Organism: Sciurus carolinensis (gray squirrel) (Eukaryotes > Animals > Mammals > Rodents)
Projected from a reference pathway through KEGG orthologs, so not all of it need apply to this organism.
Class: Human Diseases > Cancer: specific types

Melanoma is a form of skin cancer that has a poor prognosis and which is on the rise in Western populations. Melanoma arises from the malignant transformation of pigment-producing cells, melanocytes. The only known environmental risk factor is exposure to ultraviolet (UV) light and in people with fair skin the risk is greatly increased. Melanoma pathogenesis is also driven by genetic factors. Oncogenic NRAS mutations activate both effector pathways Raf-MEK-ERK and PI3K-Akt. The Raf-MEK-ERK pathway may also be activated via mutations in the BRAF gene. The PI3K-Akt pathway may be activated through loss or mutation of the inhibitory tumor suppressor gene PTEN. These mutations arise early during melanoma pathogenesis and are preserved throughout tumor progression. Melanoma development has been shown to be strongly associated with inactivation of the p16INK4a/cyclin dependent kinases 4 and 6/retinoblastoma protein (p16INK4a/CDK4,6/pRb) and p14ARF/human double minute 2/p53 (p14ARF/HMD2/p53) tumor suppressor pathways. MITF and TP53 are implicated in further melanoma progression.

## Interactions and regulation (reference wiring, genes placed by orthology)
Key: -> activation, -| inhibition, => induced expression, =| repressed expression, --- binding, -+- dissociation, ..> indirect effect, -/- lost interaction, ... state change.
Braf -> Map2k1/Map2k2 (phosphorylation)
Map2k1/Map2k2 -> Mapk3/Mapk1 (phosphorylation)
Mapk3/Mapk1 => Ccnd1; Cdk4
Egf group (Egf, Fgf1, Fgf3, Fgf4, Fgf16, Fgf22, Fgf7, Fgf6, Fgf20, Fgf17, Fgf9, Fgf8, Fgf10, Fgf18, Fgf5, Fgf19, Fgf21, Fgf23, Pdgfa, Pdgfb, Pdgfd, Pdgfc, Igf1, Hgf) -> Egfr group (Egfr, Fgfr1, Pdgfra, Igf1r, Met, 124986803 [PDGFRB])
Egfr group -> Hras group (Hras, Kras, Nras, 124991017 [KRAS])
Hras group -> Braf/Raf1/Araf; Pik3cd group (Pik3cd, Pik3cb, Pik3ca, Pik3r2, Pik3r1)
Pik3cd group -> Akt3/Akt2/Akt1 via Phosphatidylinositol-3,4,5-trisphosphate
Akt3/Akt2/Akt1 -| Bad
Braf/Raf1/Araf -> Map2k1/Map2k2 (phosphorylation)
Pten -/- Phosphatidylinositol-3,4,5-trisphosphate
124964288 [CDKN2A] -/- Mdm2/124971738 [MDM2]
Mdm2/124971738 [MDM2] -| Tp53
Tp53 => Cdkn1a
Cdkn1a -| the complex of Cdk4/Cdk6 + Ccnd1
the complex of Cdk4/Cdk6 + Ccnd1 phosphorylates Rb1
Nras -> Braf/Raf1/Araf; Pik3cd group
124964288 [CDKN2A] -/- the complex of Cdk4/Cdk6 + Ccnd1
Tp53 -/- Cdkn1a; Gadd45g/Gadd45b/Gadd45a; Bax; Bak1/124974602 [BAK]/124988289 [BAK]; Ddb2; Polk
E2f1/E2f2/E2f3 -+- Rb1

## Genes
Pik3cd (124963509): phosphatidylinositol 4,5-bisphosphate 3-kinase catalytic subunit delta isoform isoform X1 [K00922; EC 2.7.1.153]
Pik3cb (124993166): phosphatidylinositol 4,5-bisphosphate 3-kinase catalytic subunit beta isoform [K00922; EC 2.7.1.153]
Pik3ca (124993330): phosphatidylinositol 4,5-bisphosphate 3-kinase catalytic subunit alpha isoform [K00922; EC 2.7.1.153]
Pten (124984679): phosphatidylinositol 3,4,5-trisphosphate 3-phosphatase and dual-specificity protein phosphatase PTEN [K01110; EC 3.1.3.16, 3.1.3.48, 3.1.3.67]
Cdk4 (124983907): cyclin-dependent kinase 4 [K02089; EC 2.7.11.22]
Cdk6 (124990984): cyclin-dependent kinase 6 [K02091; EC 2.7.11.22]
Bad (124958534): Bcl-2-antagonist of cell death [K02158]
Bax (124966672): apoptosis regulator BAX [K02159]
Pik3r2 (124968815): phosphatidylinositol 3-kinase regulatory subunit beta [K02649]
Pik3r1 (124986648): phosphatidylinositol 3-kinase regulatory subunit alpha isoform X1 [K02649]
Hras (124958599): GTPase HRas isoform X1 [K02833]
Polk (124986876): DNA polymerase kappa-like isoform X1 [K03511; EC 2.7.7.7]
Egf (124994951): epidermal growth factor [K04357]
Fgf3 (124958424): fibroblast growth factor [K04358]
Fgf4 (124960728): fibroblast growth factor [K04358]
Fgf16 (124972107): fibroblast growth factor [K04358]
Fgf22 (124975376): fibroblast growth factor [K04358]
Fgf7 (124975960): fibroblast growth factor [K04358]
Fgf6 (124983367): fibroblast growth factor [K04358]
Fgf20 (124983497): fibroblast growth factor [K04358]
Fgf17 (124983717): fibroblast growth factor [K04358]
Fgf9 (124984357): fibroblast growth factor [K04358]
Fgf8 (124985265): fibroblast growth factor [K04358]
Fgf10 (124987059): fibroblast growth factor [K04358]
Fgf18 (124987153): fibroblast growth factor [K04358]
Fgf5 (124994943): fibroblast growth factor [K04358]
Pdgfa (124970285): platelet-derived growth factor subunit A [K04359]
Egfr (124990601): epidermal growth factor receptor isoform X1 [K04361; EC 2.7.10.1]
Fgfr1 (124983698): fibroblast growth factor receptor 1 isoform X1 [K04362; EC 2.7.10.1]
Pdgfra (124995024): platelet-derived growth factor receptor alpha [K04363; EC 2.7.10.1]
Braf (124990234): LOW QUALITY PROTEIN: serine/threonine-protein kinase B-raf-like [K04365; EC 2.7.11.1]
Raf1 (124971006): RAF proto-oncogene serine/threonine-protein kinase isoform X1 [K04366; EC 2.7.11.1]
Map2k1 (124977990): dual specificity mitogen-activated protein kinase kinase 1 [K04368; EC 2.7.12.2]
Map2k2 (124969568): dual specificity mitogen-activated protein kinase kinase 2 [K04369; EC 2.7.12.2]
Mapk3 (124970294): mitogen-activated protein kinase 3 [K04371; EC 2.7.11.24]
Mapk1 (124990635): LOW QUALITY PROTEIN: mitogen-activated protein kinase 1-like [K04371; EC 2.7.11.24]
Gadd45g (124965544): growth arrest and DNA damage-inducible protein GADD45 gamma [K04402]
Gadd45b (124968653): growth arrest and DNA damage-inducible protein GADD45 beta isoform X1 [K04402]
Gadd45a (124987492): growth arrest and DNA damage-inducible protein GADD45 alpha [K04402]
Tp53 (124980281): cellular tumor antigen p53 [K04451]
Akt3 (124962260): LOW QUALITY PROTEIN: RAC-gamma serine/threonine-protein kinase-like [K04456; EC 2.7.11.1]
Akt2 (124966582): RAC-beta serine/threonine-protein kinase [K04456; EC 2.7.11.1]
Akt1 (124976076): RAC-alpha serine/threonine-protein kinase [K04456; EC 2.7.11.1]
Ccnd1 (124958520): G1/S-specific cyclin-D1 [K04503]
Igf1r (124978062): insulin-like growth factor 1 receptor [K05087; EC 2.7.10.1]
124986803: platelet-derived growth factor receptor beta isoform X1 [K05089; EC 2.7.10.1]
Met (124990426): hepatocyte growth factor receptor [K05099; EC 2.7.10.1]
Pdgfd (124960701): platelet derived growth factor C/D [K05450]
Pdgfc (124994986): platelet derived growth factor C/D [K05450]
Igf1 (124983128): insulin-like growth factor 1 [K05459]
Hgf (124991665): hepatocyte growth factor [K05460]
Cdh1 (124966611): cadherin-1 [K05689]
Rb1 (124985088): retinoblastoma-associated protein isoform X1 [K06618]
E2f3 (124988927): transcription factor E2F3 [K06620]
124964288: cyclin-dependent kinase inhibitor 2A [K06621]
Cdkn1a (124989493): cyclin-dependent kinase inhibitor 1A [K06625]
124971738: E3 ubiquitin-protein ligase Mdm2-like [K06643; EC 2.3.2.27]
Mdm2 (124983594): E3 ubiquitin-protein ligase Mdm2 isoform X1 [K06643; EC 2.3.2.27]
Kras (124982118): GTPase KRas isoform X1 [K07827]
124991017: GTPase KRas-like [K07827]
Nras (124962389): GTPase NRas [K07828]
Araf (124971762): serine/threonine-protein kinase A-Raf [K08845; EC 2.7.11.1]
E2f2 (124990231): transcription factor E2F2 [K09389]
Mitf (124971005): microphthalmia-associated transcription factor [K09455]
Ddb2 (124960240): DNA damage-binding protein 2 [K10140]
124974602: bcl-2 homologous antagonist/killer-like [K14021]
124988289: bcl-2 homologous antagonist/killer-like [K14021]
Bak1 (124988679): bcl-2 homologous antagonist/killer [K14021]
Pdgfb (124982576): platelet-derived growth factor subunit B [K17386]
E2f1 (124977154): transcription factor E2F1 [K17454]
Fgf1 (124987262): fibroblast growth factor 1 [K18496]
Fgf23 (124983480): fibroblast growth factor 23 [K22428]
Fgf21 (124966645): fibroblast growth factor 21 [K22429]
Fgf19 (124958169): fibroblast growth factor 19 [K22603]
